Pathway: Pinene, camphor and geraniol degradation - Marinobacterium aestuarii
KEGG pathway mars00907
Organism: Marinobacterium aestuarii (Prokaryotes > Bacteria > other Gammaproteobacteria > Marinobacterium)
Genes are placed on KEGG's reference pathway by orthology. The organism may not use every step.
Class: Metabolism > Metabolism of terpenoids and polyketides

Reactions
* 3-Hydroxy-3-(4-methylpent-3-en-1-yl)glutaryl-CoA => 7-Methyl-3-oxo-6-octenoyl-CoA. 3-Hydroxy-3-(4-methylpent-3-en-1-yl)glutaryl-CoA <=> 7-Methyl-3-oxo-6-octenoyl-CoA + Acetate (R08090, EC 4.1.3.4). Catalysed by hydroxymethylglutaryl-CoA lyase: A8C75_10325, A8C75_12355.
* 7-Methyl-3-oxo-6-octenoyl-CoA => 5-Methylhex-4-enoyl-CoA. 7-Methyl-3-oxo-6-octenoyl-CoA + CoA <=> 5-Methylhex-4-enoyl-CoA + Acetyl-CoA (R08091, EC 2.3.1.16). Catalysed by acetyl-CoA acyltransferase: A8C75_19260, fadA (A8C75_18700).
* (2E)-5-Methylhexa-2,4-dienoyl-CoA => 3-Hydroxy-5-methylhex-4-enoyl-CoA. (2E)-5-Methylhexa-2,4-dienoyl-CoA + H2O <=> 3-Hydroxy-5-methylhex-4-enoyl-CoA (R08093, EC 4.2.1.17). Catalysed by enoyl-CoA hydratase: A8C75_10085; 3-hydroxyacyl-CoA dehydrogenase / enoyl-CoA hydratase / 3-hydroxybutyryl-CoA epimerase / enoyl-CoA isomerase: A8C75_13725, A8C75_18705.
* 3-Hydroxy-5-methylhex-4-enoyl-CoA => 5-Methyl-3-oxo-4-hexenoyl-CoA. 3-Hydroxy-5-methylhex-4-enoyl-CoA + NAD+ <=> 5-Methyl-3-oxo-4-hexenoyl-CoA + NADH + H+ (R08094, EC 1.1.1.35). Catalysed by 3-hydroxyacyl-CoA dehydrogenase / enoyl-CoA hydratase / 3-hydroxybutyryl-CoA epimerase / enoyl-CoA isomerase: A8C75_13725, A8C75_18705.
* 5-Methyl-3-oxo-4-hexenoyl-CoA => 3-Methylcrotonyl-CoA. 5-Methyl-3-oxo-4-hexenoyl-CoA + CoA <=> 3-Methylcrotonyl-CoA + Acetyl-CoA (R08095, EC 2.3.1.16). Catalysed by acetyl-CoA acyltransferase: A8C75_19260, fadA.
* cis-2-Methyl-5-isopropylhexa-2,5-dienoyl-CoA => 3-Hydroxy-2,6-dimethyl-5-methylene-heptanoyl-CoA. cis-2-Methyl-5-isopropylhexa-2,5-dienoyl-CoA + H2O <=> 3-Hydroxy-2,6-dimethyl-5-methylene-heptanoyl-CoA (R06411, EC 4.2.1.17). Catalysed by enoyl-CoA hydratase: A8C75_10085; 3-hydroxyacyl-CoA dehydrogenase / enoyl-CoA hydratase / 3-hydroxybutyryl-CoA epimerase / enoyl-CoA isomerase: A8C75_13725, A8C75_18705.
* trans-2-Methyl-5-isopropylhexa-2,5-dienoyl-CoA => 3-Hydroxy-2,6-dimethyl-5-methylene-heptanoyl-CoA. trans-2-Methyl-5-isopropylhexa-2,5-dienoyl-CoA + H2O <=> 3-Hydroxy-2,6-dimethyl-5-methylene-heptanoyl-CoA (R06412, EC 4.2.1.17). Catalysed by enoyl-CoA hydratase: A8C75_10085; 3-hydroxyacyl-CoA dehydrogenase / enoyl-CoA hydratase / 3-hydroxybutyryl-CoA epimerase / enoyl-CoA isomerase: A8C75_13725, A8C75_18705.
